EMBL GEMs Sphingobium xenophagum NBRC 107872: Glucan Metabolism
Organism: Sphingobium xenophagum NBRC 107872
5 reactions and 3 genes.
The model file names no subsystems; reactions are grouped by the subsystem or pathway that their identifiers have in BiGG, VMH, KEGG or MetaCyc, so a group may be only a fragment of its pathway.

reaction | equation | compartment | EC | gene rule | PMID
Glucan hydrolysis by beta-1,4- and beta-1,3 glucosidase | 3 H2O + Beta-1,3/1,4-glucan (Barley, n=4, Glc beta1->3,4 Glc) → 4 D-Glucose | cytosol | - | WP_019052844.1 or WP_019054835.1 | -
Glucan hydrolysis by beta-1,4- and beta-1,3 glucosidase | 5 H2O + Beta-1,3/1,4-glucan (Barley, n=6, Glc beta1->3,4 Glc) → 6 D-Glucose | cytosol | - | WP_019052844.1 or WP_019054835.1 | -
Glucan hydrolysis by beta-1,4- and beta-1,3 glucosidase | 249 H2O + Beta-1,3/1,4-glucan (Barley, n=1500, Glc beta1->3,4 Glc) → 250 Beta-1,3/1,4-glucan (Barley, n=6, Glc beta1->3,4 Glc) | extracellular space | - | WP_017181283.1 | -
Glucan hydrolysis by beta-1,4- and beta-1,3 glucosidase | 309 H2O + Beta-1,3/1,4-glucan (Barley, n=1500, Glc beta1->3,4 Glc) → 180 Beta-1,3/1,4-glucan (Barley, n=4, Glc beta1->3,4 Glc) + 130 Beta-1,3/1,4-glucan (Barley, n=6, Glc beta1->3,4 Glc) | extracellular space | - | WP_017181283.1 | -
Glucan hydrolysis by beta-1,4- and beta-1,3 glucosidase | 374 H2O + Beta-1,3/1,4-glucan (Barley, n=1500, Glc beta1->3,4 Glc) → 375 Beta-1,3/1,4-glucan (Barley, n=4, Glc beta1->3,4 Glc) | extracellular space | - | WP_017181283.1 | -